Organism: Gracilibacillus dipsosauri. Proteins placed by automatic annotation (unreviewed entries).

Sub-pathway: malonyl-CoA from acetyl-CoA
Step 1 of 1: biotin carboxylase (EC 6.3.4.14). Genes: accC (DLJ74_08940, A0A317KZX6)
  N(6)-biotinyl-L-lysyl-[protein] + hydrogencarbonate + ATP = N(6)-carboxybiotinyl-L-lysyl-[protein] + ADP + phosphate + H(+) [RHEA:13501]
Step 1 of 1: acetyl-CoA carboxytransferase (EC 2.1.3.15). Genes: accA (DLJ74_06685, A0A317L0M4), accD (DLJ74_06680, A0A317L1Q1)
  N(6)-carboxybiotinyl-L-lysyl-[protein] + acetyl-CoA = N(6)-biotinyl-L-lysyl-[protein] + malonyl-CoA [RHEA:54728]

Pathway: malonyl-CoA biosynthesis (lipid metabolism) in Gracilibacillus dipsosauri.
